# Phenylalanine, tyrosine and tryptophan biosynthesis - Aeropyrum pernix
KEGG pathway ape00400
Organism: Aeropyrum pernix (Prokaryotes > Archaea > Thermoproteota > Aeropyrum)
Genes are placed on KEGG's reference pathway by orthology. The organism may not use every step.
Class: Metabolism > Amino acid metabolism

[Tryptophan biosynthesis, chorismate => tryptophan (module M00023, complete in this genome)]
1. Chorismate => Anthranilate. Chorismate + Ammonia <=> Anthranilate + Pyruvate + H2O (R00985, EC 4.1.3.27). Catalysed by anthranilate synthase component I: trpE (APE_2553.1); anthranilate synthase component II: trpG (APE_2555). Alternatively: Chorismate + L-Glutamine <=> Anthranilate + Pyruvate + L-Glutamate (R00986, EC 4.1.3.27). Catalysed by anthranilate synthase component I: trpE; anthranilate synthase component II: trpG.
2. Anthranilate <=> N-(5-Phospho-D-ribosyl)anthranilate. N-(5-Phospho-D-ribosyl)anthranilate + Diphosphate <=> Anthranilate + 5-Phospho-alpha-D-ribose 1-diphosphate (R01073, EC 2.4.2.18). Catalysed by anthranilate phosphoribosyltransferase: trpD (APE_2551).
3. N-(5-Phospho-D-ribosyl)anthranilate <=> 1-(2-Carboxyphenylamino)-1-deoxy-D-ribulose 5-phosphate (R03509, EC 5.3.1.24). Catalysed by phosphoribosylanthranilate isomerase: trpF (APE_2547).
4. 1-(2-Carboxyphenylamino)-1-deoxy-D-ribulose 5-phosphate <=> Indoleglycerol phosphate. 1-(2-Carboxyphenylamino)-1-deoxy-D-ribulose 5-phosphate <=> Indoleglycerol phosphate + CO2 + H2O (R03508, EC 4.1.1.48). Catalysed by indole-3-glycerol phosphate synthase: trpC (APE_2546).
5. Indoleglycerol phosphate <=> L-Tryptophan. L-Serine + Indoleglycerol phosphate <=> L-Tryptophan + D-Glyceraldehyde 3-phosphate + H2O (R02722, EC 4.2.1.20). Catalysed by tryptophan synthase alpha chain: trpA (APE_2550); tryptophan synthase beta chain: trpB (APE_2548); tryptophan synthase beta chain: trpB (APE_2316).

[Shikimate pathway, phosphoenolpyruvate + erythrose-4P => chorismate (module M00022, partly present)]
1. Phosphoenolpyruvate + D-Erythrose 4-phosphate => 2-Dehydro-3-deoxy-D-arabino-heptonate 7-phosphate. Phosphoenolpyruvate + D-Erythrose 4-phosphate + H2O <=> 2-Dehydro-3-deoxy-D-arabino-heptonate 7-phosphate + Orthophosphate (R01826, EC 2.5.1.54). Catalysed by 3-deoxy-7-phosphoheptulonate synthase: aroG (APE_0581.1).
2. 2-Dehydro-3-deoxy-D-arabino-heptonate 7-phosphate => 3-Dehydroquinate. 2-Dehydro-3-deoxy-D-arabino-heptonate 7-phosphate <=> 3-Dehydroquinate + Orthophosphate (R03083, EC 4.2.3.4). Catalysed by 3-dehydroquinate synthase: aroB (APE_0579).
3. 3-Dehydroquinate <=> 3-Dehydroshikimate. 3-Dehydroquinate <=> 3-Dehydroshikimate + H2O (R03084, EC 4.2.1.10). Catalysed by 3-dehydroquinate dehydratase I: aroD (APE_0577).
4. 3-Dehydroshikimate <=> Shikimate. Reaction R02413. No gene is listed for this step.
5. Shikimate => Shikimate 3-phosphate. ATP + Shikimate <=> ADP + Shikimate 3-phosphate (R02412, EC 2.7.1.71). Catalysed by shikimate kinase: aroK (APE_0572).
6. Shikimate 3-phosphate <=> 5-O-(1-Carboxyvinyl)-3-phosphoshikimate. Phosphoenolpyruvate + Shikimate 3-phosphate <=> Orthophosphate + 5-O-(1-Carboxyvinyl)-3-phosphoshikimate (R03460, EC 2.5.1.19). Catalysed by 3-phosphoshikimate 1-carboxyvinyltransferase: aroA (APE_0569), aroA (APE_1404.1).
7. 5-O-(1-Carboxyvinyl)-3-phosphoshikimate => Chorismate. 5-O-(1-Carboxyvinyl)-3-phosphoshikimate <=> Chorismate + Orthophosphate (R01714, EC 4.2.3.5). Catalysed by chorismate synthase: aroC (APE_0564).

[Further reactions]
* Phenylpyruvate <=> L-Phenylalanine. L-Phenylalanine + 2-Oxoglutarate <=> Phenylpyruvate + L-Glutamate (R00694, EC 2.6.1.1, 2.6.1.9). Catalysed by aspartate aminotransferase: aspC (APE_0674.1), aspC (APE_2248.1); histidinol-phosphate aminotransferase: cobD (APE_2035.1).
* Prephenate <=> 3-(4-Hydroxyphenyl)pyruvate. Prephenate + NAD+ <=> 3-(4-Hydroxyphenyl)pyruvate + CO2 + NADH + H+ (R01728, EC 1.3.1.12). Catalysed by prephenate dehydrogenase: APE_0562.1.
* 3-(4-Hydroxyphenyl)pyruvate <=> L-Tyrosine. L-Tyrosine + 2-Oxoglutarate <=> 3-(4-Hydroxyphenyl)pyruvate + L-Glutamate (R00734, EC 2.6.1.1, 2.6.1.9). Catalysed by aspartate aminotransferase: aspC; histidinol-phosphate aminotransferase: cobD.
* Indoleglycerol phosphate <=> Indole. Indoleglycerol phosphate <=> Indole + D-Glyceraldehyde 3-phosphate (R02340, EC 4.2.1.20). Catalysed by tryptophan synthase alpha chain: trpA; tryptophan synthase beta chain: trpB; tryptophan synthase beta chain: trpB.
* Indole => L-Tryptophan. L-Serine + Indole <=> L-Tryptophan + H2O (R00674, EC 4.2.1.20). Catalysed by tryptophan synthase alpha chain: trpA; tryptophan synthase beta chain: trpB; tryptophan synthase beta chain: trpB.

[Modules complete in this genome]
* Tryptophan biosynthesis, chorismate => tryptophan (M00023)
